A KEGG organism pathway
Organism: Oreochromis aureus (blue tilapia) (Eukaryotes > Animals > Fishes > other Teleostei)
The steps and any description are KEGG's general ones. This genome's genes are matched to them by orthology.

Reactions:
- 1-Methylxanthine => 1-Methyluric acid. 1-Methylxanthine + H2O + Oxygen <=> 1-Methyluric acid + Hydrogen peroxide (R07942, EC 1.17.3.2). Catalysed by xanthine dehydrogenase/oxidase: xdh (116325034).
- 1,3,7-Trimethyluric acid => 3,6,8-Trimethylallantoin. 1,3,7-Trimethyluric acid + Oxygen + 2 H2O <=> 3,6,8-Trimethylallantoin + CO2 + Hydrogen peroxide (R07981, EC 1.7.3.3). Catalysed by urate oxidase: uox (116333045).
- 1,7-Dimethylxanthine <=> 5-Acetylamino-6-formylamino-3-methyluracil (R07940, EC 2.3.1.5). Catalysed by arylamine N-acetyltransferase: 116325620, 116325644.
- 1,7-Dimethylxanthine => 1,7-Dimethyluric acid. 1,7-Dimethylxanthine + Oxygen + H2O <=> 1,7-Dimethyluric acid + Hydrogen peroxide (R07977, EC 1.17.3.2). Catalysed by xanthine dehydrogenase/oxidase: xdh.
- Theobromine => 3,7-Dimethyluric acid. Theobromine + H2O + Oxygen <=> 3,7-Dimethyluric acid + Hydrogen peroxide (R07978, EC 1.17.3.2). Catalysed by xanthine dehydrogenase/oxidase: xdh.
- 7-Methylxanthine => 7-Methyluric acid. 7-Methylxanthine + Oxygen + H2O <=> 7-Methyluric acid + Hydrogen peroxide (R07979, EC 1.17.3.2). Catalysed by xanthine dehydrogenase/oxidase: xdh.

This pathway is Caffeine metabolism - Oreochromis aureus (blue tilapia).
KEGG pathway oau00232
Class: Metabolism > Biosynthesis of other secondary metabolites
